Aromatic amino acid biosynthesis in Dialister massiliensis Marseille-P5638

Genome GCF_900343095.1 (Negativicutes); 18 of 23 orthologous groups present.

- AroGA, 3-deoxy-D-arabino-heptulosonate 7-phosphate (DAHP) synthase (COG2876; EC 2.5.1.54): DHT67_RS07590 (WP_108850474.1, 338 aa)
- AroG1, 3-deoxy-D-arabino-heptulosonate 7-phosphate (DAHP) synthase (COG0722; EC 2.5.1.54): DHT67_RS00115 (WP_108850856.1, 343 aa)
- AroB, 3-dehydroquinate synthetase (COG0337; EC 4.2.3.4): DHT67_RS07580 (WP_108850473.1, 357 aa), DHT67_RS07600 (WP_108850475.1, 355 aa)
- AroD, 3-dehydroquinate dehydratase (COG0710; EC 4.2.1.10): DHT67_RS07155 (WP_022383186.1, 256 aa)
- AroE, Shikimate 5-dehydrogenase (COG0169; EC 1.1.1.25): DHT67_RS07620 (WP_108850479.1, 286 aa)
- AroK, Shikimate kinase (COG0703; EC 2.7.1.71): DHT67_RS07625 (WP_108850480.1, 164 aa), DHT67_RS08090 (WP_231939273.1, 207 aa)
- AroA, 5-enolpyruvylshikimate-3-phosphate synthase (COG0128; EC 2.5.1.19): DHT67_RS07605 (WP_108850476.1, 428 aa)
- AroC, Chorismate synthase (COG0082; EC 4.2.3.5): DHT67_RS07610 (WP_108850477.1, 366 aa)
- PheA, Chorismate mutase (COG1605; EC 5.4.99.5): DHT67_RS00890 (WP_022382975.1, 98 aa)
- PheA2, Prephenate dehydratase (COG0077; EC 4.2.1.51): DHT67_RS07615 (WP_108850478.1, 288 aa)
- TyrA, Prephenate dehydrogenase (COG0287; EC 1.3.1.12): DHT67_RS07595 (WP_022381946.1, 298 aa)
- TrpE, Anthranilate/para-aminobenzoate synthases component I (COG0147): DHT67_RS08815 (WP_108850636.1, 493 aa)
- PabA, Anthranilate/para-aminobenzoate synthase component II (glutamine amidotransferase) (COG0512): DHT67_RS08820 (WP_022382565.1, 188 aa)
- TrpD, Anthranilate phosphoribosyltransferase glycosyltransferase domain (COG0547; EC 2.4.2.18): DHT67_RS08825 (WP_108850637.1, 337 aa)
- TrpF, Phosphoribosylanthranilate isomerase (COG0135; EC 5.3.1.24): DHT67_RS08830 (WP_108850638.1, 471 aa)
- TrpC, Indole-3-glycerol phosphate synthase (COG0134; EC 4.1.1.48): DHT67_RS08830 (WP_108850638.1, 471 aa)
- TrpA, Tryptophan synthase alpha chain (COG0159; EC 4.2.1.20): DHT67_RS08840 (WP_108850640.1, 261 aa)
- TrpB, Tryptophan synthase beta chain (COG0133; EC 4.2.1.20): DHT67_RS08835 (WP_108850639.1, 396 aa)
Not found in this genome: AroG2 (COG3200), AroQ (COG0757), AroK2 (COG1685), AroH (COG4401), TrpB2 (COG1350)
